Organism: Kinneretia aquatilis. Proteins placed by automatic annotation (unreviewed entries).

Sub-pathway: glutaryl-CoA from L-lysine
Step 6 of 6: dihydrolipoyllysine-residue succinyltransferase (EC 2.3.1.61). Genes: C1O66_08325 (A0A2N8KVR2)
  N(6)-[(R)-dihydrolipoyl]-L-lysyl-[protein] + succinyl-CoA = N(6)-[(R)-S(8)-succinyldihydrolipoyl]-L-lysyl-[protein] + CoA [RHEA:15213]

Pathway: L-lysine degradation via saccharopine pathway (amino-acid degradation) in Kinneretia aquatilis.
